Organism: Mus musculus (translated from human by orthology)
Evidence: text mining, prediction, high-throughput screens or automatic expansion of pathway diagrams; not curated as such by hand

Text-mined or predicted regulation:
1. Cdk1 (Cyclin-dependent kinase 1) acts on [this gene product] [NetworKIN; PMID 17570479]
2. Prkcb (Protein kinase C beta type) acts on [this gene product] [NetworKIN; PMID 17570479]
3. E2f4 (Transcription factor E2F4) regulates transcription of [this gene product] [HTRIdb, PAZAR, DoRothEA confidence D; PMID 17531812]
4. Transcription factors without a cited paper, each regulates transcription of [this gene product]: Ctcf, Egr1, Ets1, Foxp1, Mitf, Prdm14, Stat1, Tfap2c [PAZAR, DoRothEA confidence D]; Hoxa9, Zbtb33 [ReMap, DoRothEA confidence D]; Nrf1 [ENCODE-proximal]
5. Phosphorylation at Tyr126 by Wee1 [PhosphoNetworks]
6. Phosphorylation at Ser137 by Prkcb [KEA; PMID 17570479]
7. Phosphorylation at Ser140 by Prkcb [KEA; PMID 17570479]
8. Phosphorylation at Ser226 by Mapk8 [KEA, PhosphoNetworks; PMID 17570479]; Cdk1 [KEA; PMID 17570479]; Gsk3b [KEA; PMID 17570479]; Wee1 [PhosphoNetworks]; Mapk9 [PhosphoNetworks]
9. Phosphorylation at Ser266 by Clk1 [PhosphoNetworks]; Akt1 [PhosphoNetworks]; Prkcz [PhosphoNetworks]
10. Phosphorylation at Ser268 by Clk1 [PhosphoNetworks]; Akt1 [PhosphoNetworks]; Prkcz [PhosphoNetworks]
11. Phosphorylation at Ser332 by Wee1 [PhosphoNetworks]
12. Phosphorylation at Ser369 by Clk1 [PhosphoNetworks]; Akt1 [PhosphoNetworks]

Target: Snrnp70
Identifier: Q62376
Protein name: U1 small nuclear ribonucleoprotein 70 kDa